Organism: Phaeodactylum tricornutum CCAP 1055/1. Proteins placed by automatic annotation (unreviewed entries).

Other members. Genes: PHATRDRAFT_9372 (B7FQG6), PHATRDRAFT_11189 (B7FVU7), PHATRDRAFT_41511 (B7GEF0)

Pathway: polypeptide chain elongation (protein biosynthesis) in Phaeodactylum tricornutum CCAP 1055/1.
